Organism: Photobacterium swingsii. Proteins placed by automatic annotation (unreviewed entries).

Sub-pathway: XMP from xanthine
Step 1 of 1: xanthine phosphoribosyltransferase (EC 2.4.2.22); hypoxanthine phosphoribosyltransferase (EC 2.4.2.8). Genes: gpt (C9I94_11905, A0A0J8VDY8)
  XMP + diphosphate = xanthine + 5-phospho-alpha-D-ribose 1-diphosphate [RHEA:10800]
  IMP + diphosphate = hypoxanthine + 5-phospho-alpha-D-ribose 1-diphosphate [RHEA:17973]
  GMP + diphosphate = guanine + 5-phospho-alpha-D-ribose 1-diphosphate [RHEA:25424]

Pathway: XMP biosynthesis via salvage pathway (purine metabolism) in Photobacterium swingsii.
